Responses to stimuli: biotic stimuli and stresses

Organism: Triticum spelta subsp. spelta
Source: Plant Reactome R-TSP-9612650; GO: response to stimulus (GO:0050896)

Inferred computationally, by protein orthology, from the curated rice pathway; names of forms and residue numbers follow that pathway's proteins.

Child pathways:
- Recognition of fungal and bacterial pathogens and immunity response

Genes (sub-pathways included) (37): TraesTSP1A01G039400, TraesTSP1B01G039300, TraesTSP1D01G039200, TraesTSP2A01G132900, TraesTSP2A01G144200, TraesTSP2B01G171400, TraesTSP2D01G142600, TraesTSP2D01G154200, TraesTSP3A01G175100, TraesTSP3A01G204200, TraesTSP3A01G388300, TraesTSP3B01G206400, TraesTSP3B01G238600, TraesTSP3B01G429700, TraesTSP3D01G181100, TraesTSP3D01G207800, TraesTSP4B01G350900, TraesTSP4B01G384300, TraesTSP4D01G347000, TraesTSP4D01G375200, TraesTSP5A01G084700, TraesTSP5A01G245700, TraesTSP5A01G529200, TraesTSP5A01G557200, TraesTSP5B01G095400, TraesTSP5B01G252900, TraesTSP5D01G103300, TraesTSP5D01G260800, TraesTSP6A01G410300, TraesTSP6A01G410900, TraesTSP6B01G505600, TraesTSP6D01G434700, TraesTSP7A01G183400, TraesTSP7A01G286600, TraesTSP7B01G076200, TraesTSP7D01G190400, TraesTSP7D01G293200